Tartrate degradation in Phyllobacterium sophorae

Class: Carbohydrate acid metabolism. Proteins placed by automatic annotation (unreviewed entries).

Sub-pathway: 2-hydroxy-3-oxosuccinate from L-tartrate
Step 1 of 1: tartrate dehydrogenase (EC 1.1.1.93); tartrate decarboxylase (EC 4.1.1.73); D-malate dehydrogenase (decarboxylating) (EC 1.1.1.83). Genes: CU103_28090 (A0A2P7AT88)
  (2R,3R)-tartrate + NAD(+) = 2-hydroxy-3-oxosuccinate + NADH + H(+) [RHEA:15209]
  (2R,3R)-tartrate + H(+) = (R)-glycerate + CO2 [RHEA:13317]
  tartrate + NAD(+) = 2-hydroxy-3-oxosuccinate + NADH + H(+) [RHEA:18853]
  (2R,3S)-tartrate + NAD(+) = 2-hydroxy-3-oxosuccinate + NADH + H(+) [RHEA:16457]
  (R)-malate + NAD(+) = pyruvate + CO2 + NADH [RHEA:18365]
Step 1 of 1: tartrate dehydrogenase (EC 1.1.1.93); D-malate dehydrogenase (decarboxylating) (EC 1.1.1.83); tartrate decarboxylase (EC 4.1.1.73). Genes: CU103_17340 (A0A2P7B898)
  (2R,3R)-tartrate + NAD(+) = 2-hydroxy-3-oxosuccinate + NADH + H(+) [RHEA:15209]
  (R)-malate + NAD(+) = pyruvate + CO2 + NADH [RHEA:18365]
  (2R,3R)-tartrate + H(+) = (R)-glycerate + CO2 [RHEA:13317]
  (2R,3S)-tartrate + NAD(+) = 2-hydroxy-3-oxosuccinate + NADH + H(+) [RHEA:16457]
  tartrate + NAD(+) = 2-hydroxy-3-oxosuccinate + NADH + H(+) [RHEA:18853]
Step 1 of 1: tartrate dehydrogenase (EC 1.1.1.93); D-malate dehydrogenase (decarboxylating) (EC 1.1.1.83); tartrate decarboxylase (EC 4.1.1.73). Genes: CU103_28085 (A0A2P7ATA7)
  tartrate + NAD(+) = 2-hydroxy-3-oxosuccinate + NADH + H(+) [RHEA:18853]
  (R)-malate + NAD(+) = pyruvate + CO2 + NADH [RHEA:18365]
  (2R,3R)-tartrate + NAD(+) = 2-hydroxy-3-oxosuccinate + NADH + H(+) [RHEA:15209]
  (2R,3R)-tartrate + H(+) = (R)-glycerate + CO2 [RHEA:13317]
  (2R,3S)-tartrate + NAD(+) = 2-hydroxy-3-oxosuccinate + NADH + H(+) [RHEA:16457]
